EMBL GEMs Niabella drilacis DSM 25811: Glycine, serine, alanine, and threonine metabolism
Organism: Niabella drilacis DSM 25811
4 reactions and 3 genes.
The model file names no subsystems; reactions are grouped by the subsystem or pathway that their identifiers have in BiGG, VMH, KEGG or MetaCyc, so a group may be only a fragment of its pathway.

1. Glycine C acetyltransferase  irreversible, EC 2.3.1.37
   L-2-Amino-3-oxobutanoate + CoA → Acetyl-CoA + Glycine  (cytosol)
   Genes: WP_090389991.1

2. HSDx, EC 1.1.1.3
   L-Homoserine + NAD+ ⇌ L-Aspartate 4-semialdehyde + H+ + NADH  (cytosol)
   Genes: WP_090388199.1

3. L-allo-Threonine Aldolase, EC 4.1.2.5
   L-Allo-threonine → Acetaldehyde + Glycine  (cytosol)
   Genes: WP_090390363.1

4. Threonine aldolase, EC 4.1.2.5
   L-Threonine → Acetaldehyde + Glycine  (cytosol)
   Genes: WP_090390363.1

Genes: WP_090389991.1, WP_090388199.1, WP_090390363.1